Organism: Prochlorococcus marinus subsp. marinus str. CCMP1375. Proteins placed by automatic annotation (unreviewed entries).

Member: methylenetetrahydrofolate reductase (NADH) (EC 1.5.1.54); methylenetetrahydrofolate reductase [NAD(P)H] (EC 1.5.1.20). Genes: metF (Pro_0176, Q7VE38)
  (6S)-5-methyl-5,6,7,8-tetrahydrofolate + NAD(+) = (6R)-5,10-methylene-5,6,7,8-tetrahydrofolate + NADH + H(+) [RHEA:19821]

Pathway: tetrahydrofolate interconversion (one-carbon metabolism) in Prochlorococcus marinus subsp. marinus str. CCMP1375.
